Pathway: Citrate cycle (TCA cycle) - Jeotgalicoccus sp. ATCC 8456
KEGG pathway jea00020
Organism: Jeotgalicoccus sp. ATCC 8456 (Prokaryotes > Bacteria > Bacilli > Jeotgalicoccus)
Derived from the reference map by orthology, which does not show that the pathway is active here.
Class: Metabolism > Carbohydrate metabolism

The citrate cycle (TCA cycle, Krebs cycle) is an important aerobic pathway for the final steps of the oxidation of carbohydrates and fatty acids. The cycle starts with acetyl-CoA, the activated form of acetate, derived from glycolysis and pyruvate oxidation for carbohydrates and from beta oxidation of fatty acids. The two-carbon acetyl group in acetyl-CoA is transferred to the four-carbon compound of oxaloacetate to form the six-carbon compound of citrate. In a series of reactions two carbons in citrate are oxidized to CO2 and the reaction pathway supplies NADH for use in the oxidative phosphorylation and other metabolic processes. The pathway also supplies important precursor metabolites including 2-oxoglutarate. At the end of the cycle the remaining four-carbon part is transformed back to oxaloacetate. According to the genome sequence data, many organisms seem to lack genes for the full cycle, but contain genes for specific segments.

## Citrate cycle (TCA cycle, Krebs cycle) (module M00009, complete in this genome)
1. Acetyl-CoA + Oxaloacetate <=> Citrate. Citrate + CoA <=> Acetyl-CoA + H2O + Oxaloacetate (R00351, EC 2.3.3.5). Catalysed by 2-methylcitrate synthase: citZ (JEM45_01080).
2. Citrate <=> Isocitrate. Citrate <=> cis-Aconitate + H2O (R01325, EC 4.2.1.3). Catalysed by aconitate hydratase A / 2-methylisocitrate dehydratase: acnA (JEM45_01450). Then: Isocitrate <=> cis-Aconitate + H2O (R01900, EC 4.2.1.3). Catalysed by aconitate hydratase A / 2-methylisocitrate dehydratase: acnA. Alternatively: Citrate <=> Isocitrate (R01324, EC 4.2.1.3). Catalysed by aconitate hydratase A / 2-methylisocitrate dehydratase: acnA.
3. Isocitrate => 2-Oxoglutarate. Isocitrate + NADP+ <=> Oxalosuccinate + NADPH + H+ (R01899, EC 1.1.1.42). Catalysed by isocitrate dehydrogenase: icd (JEM45_01085). Then: Oxalosuccinate <=> 2-Oxoglutarate + CO2 (R00268, EC 1.1.1.42). Catalysed by isocitrate dehydrogenase: icd. Alternatively: Isocitrate + NADP+ <=> 2-Oxoglutarate + CO2 + NADPH + H+ (R00267, EC 1.1.1.42). Catalysed by isocitrate dehydrogenase: icd.
4. 2-Oxoglutarate + Enzyme N6-(lipoyl)lysine => [Dihydrolipoyllysine-residue succinyltransferase] S-succinyldihydrolipoyllysine. 2-Oxoglutarate + Thiamin diphosphate <=> 3-Carboxy-1-hydroxypropyl-ThPP + CO2 (R00621, EC 1.2.4.2). Catalysed by 2-oxoglutarate dehydrogenase E1 component: JEM45_01715. Then: 3-Carboxy-1-hydroxypropyl-ThPP + Enzyme N6-(lipoyl)lysine <=> [Dihydrolipoyllysine-residue succinyltransferase] S-succinyldihydrolipoyllysine + Thiamin diphosphate (R03316, EC 1.2.4.2). Catalysed by 2-oxoglutarate dehydrogenase E1 component: JEM45_01715. Alternatively: 2-Oxoglutarate + Enzyme N6-(lipoyl)lysine <=> [Dihydrolipoyllysine-residue succinyltransferase] S-succinyldihydrolipoyllysine + CO2 (R01700, EC 1.2.4.2). Catalysed by 2-oxoglutarate dehydrogenase E1 component: JEM45_01715.
5. [Dihydrolipoyllysine-residue succinyltransferase] S-succinyldihydrolipoyllysine <=> Succinyl-CoA + Enzyme N6-(dihydrolipoyl)lysine. Succinyl-CoA + Enzyme N6-(dihydrolipoyl)lysine <=> CoA + [Dihydrolipoyllysine-residue succinyltransferase] S-succinyldihydrolipoyllysine (R02570, EC 2.3.1.61). Catalysed by 2-oxoglutarate dehydrogenase E2 component (dihydrolipoamide succinyltransferase): odhB (JEM45_01710).
6. Enzyme N6-(dihydrolipoyl)lysine <=> Enzyme N6-(lipoyl)lysine. Enzyme N6-(dihydrolipoyl)lysine + NAD+ <=> Enzyme N6-(lipoyl)lysine + NADH + H+ (R07618, EC 1.8.1.4). Catalysed by dihydrolipoyl dehydrogenase: lpdA (JEM45_02130), lpdA (JEM45_04225), JEM45_07890.
7. Succinyl-CoA <=> Succinate. ATP + Succinate + CoA <=> ADP + Orthophosphate + Succinyl-CoA (R00405, EC 6.2.1.5). Catalysed by succinyl-CoA synthetase alpha subunit: sucD (JEM45_03660); succinyl-CoA synthetase beta subunit: sucC (JEM45_03665).
8. Succinate <=> Fumarate. Quinone + Succinate <=> Hydroquinone + Fumarate (R02164, EC 1.3.5.1). Catalysed by succinate dehydrogenase flavoprotein subunit: sdhA (JEM45_01220); succinate dehydrogenase iron-sulfur subunit: sdhB (JEM45_01225); succinate dehydrogenase cytochrome b subunit: JEM45_01215.
9. Fumarate <=> (S)-Malate. (S)-Malate <=> Fumarate + H2O (R01082, EC 4.2.1.2). Catalysed by fumarate hydratase, class II: fumC (JEM45_00295).
10. (S)-Malate => Oxaloacetate. (S)-Malate + Quinone <=> Oxaloacetate + Hydroquinone (R00361, EC 1.1.5.4). Catalysed by malate dehydrogenase (quinone): mqo (JEM45_06565), mqo (JEM45_07175).

## Pyruvate oxidation, pyruvate => acetyl-CoA (module M00307, complete in this genome)
1. Pyruvate + Thiamin diphosphate => 2-(alpha-Hydroxyethyl)thiamine diphosphate. Pyruvate + Thiamin diphosphate <=> 2-(alpha-Hydroxyethyl)thiamine diphosphate + CO2 (R00014, EC 1.2.4.1). Catalysed by pyruvate dehydrogenase E1 component subunit alpha: pdhA (JEM45_04240); pyruvate dehydrogenase E1 component subunit beta: JEM45_04235.
2. 2-(alpha-Hydroxyethyl)thiamine diphosphate + Enzyme N6-(lipoyl)lysine <=> [Dihydrolipoyllysine-residue acetyltransferase] S-acetyldihydrolipoyllysine + Thiamin diphosphate (R03270, EC 1.2.4.1). Catalysed by pyruvate dehydrogenase E1 component subunit alpha: pdhA; pyruvate dehydrogenase E1 component subunit beta: JEM45_04235.
3. [Dihydrolipoyllysine-residue acetyltransferase] S-acetyldihydrolipoyllysine <=> Acetyl-CoA + Enzyme N6-(dihydrolipoyl)lysine. Acetyl-CoA + Enzyme N6-(dihydrolipoyl)lysine <=> CoA + [Dihydrolipoyllysine-residue acetyltransferase] S-acetyldihydrolipoyllysine (R02569, EC 2.3.1.12). Catalysed by pyruvate dehydrogenase E2 component (dihydrolipoyllysine-residue acetyltransferase): JEM45_04230.
Alternative to steps 1-3: Pyruvate => Acetyl-CoA. Pyruvate + CoA + NAD+ <=> Acetyl-CoA + CO2 + NADH + H+ (R00209, EC 1.2.1.104). Catalysed by pyruvate dehydrogenase E1 component subunit alpha: pdhA; pyruvate dehydrogenase E1 component subunit beta: JEM45_04235; dihydrolipoyl dehydrogenase: lpdA, JEM45_07890; pyruvate dehydrogenase E2 component (dihydrolipoyllysine-residue acetyltransferase): JEM45_04230.
4. Enzyme N6-(dihydrolipoyl)lysine <=> Enzyme N6-(lipoyl)lysine. Reaction R07618 (lpdA, JEM45_07890), as in step 6 of module M00009.

## Further reactions
Oxaloacetate => Phosphoenolpyruvate. ATP + Oxaloacetate <=> ADP + Phosphoenolpyruvate + CO2 (R00341, EC 4.1.1.49). Catalysed by phosphoenolpyruvate carboxykinase (ATP): pckA (JEM45_00575).

## Modules complete in this genome
Citrate cycle, first carbon oxidation, oxaloacetate => 2-oxoglutarate (M00010)
Citrate cycle, second carbon oxidation, 2-oxoglutarate => oxaloacetate (M00011)
Gluconeogenesis, oxaloacetate => fructose-6P (M00003)
Citrate cycle (TCA cycle, Krebs cycle) (M00009)
Pyruvate oxidation, pyruvate => acetyl-CoA (M00307)
